Myo-inositol degradation into acetyl-CoA in Salisediminibacterium beveridgei

Class: Polyol metabolism. Proteins placed by automatic annotation (unreviewed entries).

Sub-pathway: acetyl-CoA from myo-inositol
Step 7 of 7: methylmalonate-semialdehyde dehydrogenase (CoA acylating) (EC 1.2.1.27). Genes: iolA (BBEV_3204, A0A1D7QZT7)
  3-oxopropanoate + NAD(+) + CoA + H2O = hydrogencarbonate + acetyl-CoA + NADH + H(+) [RHEA:76615]
  2-methyl-3-oxopropanoate + NAD(+) + CoA + H2O = propanoyl-CoA + hydrogencarbonate + NADH + H(+) [RHEA:20804]
